Pathway: Alanine, aspartate and glutamate metabolism - Treponema denticola
KEGG pathway tde00250
Organism: Treponema denticola (Prokaryotes > Bacteria > Spirochaetota > Treponema)
Projected from a reference pathway through KEGG orthologs, so not all of it need apply to this organism.
Class: Metabolism > Amino acid metabolism

Reactions
* L-Glutamate <=> Ammonia + 2-Oxoglutarate. L-Glutamate + NAD+ + H2O <=> 2-Oxoglutarate + Ammonia + NADH + H+ (R00243, EC 1.4.1.3). Catalysed by glutamate dehydrogenase (NAD(P)+): gdhA (TDE_0997).
* L-Glutamate <=> Ammonia + 2-Oxoglutarate. L-Glutamate + NADP+ + H2O <=> 2-Oxoglutarate + Ammonia + NADPH + H+ (R00248, EC 1.4.1.13, 1.4.1.3). Catalysed by glutamate dehydrogenase (NAD(P)+): gdhA; glutamate synthase (NADPH) small chain: gltA (TDE_0407).
* L-Glutamine + 2-Oxoglutarate => L-Glutamate. 2 L-Glutamate + NADP+ <=> L-Glutamine + 2-Oxoglutarate + NADPH + H+ (R00114, EC 1.4.1.13). Catalysed by glutamate synthase (NADPH) small chain: gltA.
* L-Glutamine => Ammonia + L-Glutamate. L-Glutamine + H2O <=> L-Glutamate + Ammonia (R00256, EC 3.5.1.2). Catalysed by phosphoribosylformylglycinamidine synthase subunit PurQ / glutaminase: purQ (TDE_1405).
* L-Glutamine => 5-Phosphoribosylamine. 5-Phosphoribosylamine + Diphosphate + L-Glutamate <=> L-Glutamine + 5-Phospho-alpha-D-ribose 1-diphosphate + H2O (R01072, EC 2.4.2.14). Catalysed by amidophosphoribosyltransferase: purF (TDE_2407).
* L-Aspartate => Fumarate. L-Aspartate <=> Fumarate + Ammonia (R00490, EC 4.3.1.1). Catalysed by aspartate ammonia-lyase: TDE_1993.
* N6-(1,2-Dicarboxyethyl)-AMP => Fumarate. N6-(1,2-Dicarboxyethyl)-AMP <=> Fumarate + AMP (R01083, EC 4.3.2.2). Catalysed by adenylosuccinate lyase: TDE_1499.
* L-Aspartate => N-Carbamoyl-L-aspartate. Carbamoyl phosphate + L-Aspartate <=> Orthophosphate + N-Carbamoyl-L-aspartate (R01397, EC 2.1.3.2). Catalysed by aspartate carbamoyltransferase: pyrBI (TDE_0129).
